# Bcl9l
Organism: Rattus norvegicus (translated from human by orthology)
Evidence: text mining, prediction, high-throughput screens or automatic expansion of pathway diagrams; not curated as such by hand
Identifier: A0A8I6A6Y0

Text-mined or predicted regulation:
Prkcd acts on Bcl9l [Sparser; PMID 32245944]
Transcription factors without a cited paper, each regulates transcription of Bcl9l: A0A0A0MY02, A0A8I5ZW83, A6I0N3, A6JL80, Bach2, Bhlhe40, Crem, Cux1, Jund, Kdm5b, Klf5, Maf, Maz, Mbd3, Myc, Mynn, Neurod1, Nr1h2, Nrf1, Snai2, Sox9, Sp4, Srebf1, Tbp, Tcf7l2, Yy1, Zc3h8, Zeb1, Zfp658, Zkscan1, Znf740 [ReMap, DoRothEA confidence D]; A0A8I5ZJF5, A6JCE7, A6JIQ4, Mnt, Zbtb7a [ARACNe-GTEx, ReMap, DoRothEA confidence C]; A0A8I5ZMQ8, Egr1, Esr1, Fos, Foxa1, Gata3, Mitf, Tfap2c, Zfp263 [PAZAR, DoRothEA confidence D]; E2f2 [RegNetwork, TRED, DoRothEA confidence D]; Ets1 [PAZAR, ReMap, DoRothEA confidence B]; Hnf4a [HOCOMOCO, PAZAR, ReMap, DoRothEA confidence B]; Nr3c1 [ENCODE-proximal]